# Flagellar assembly - Shewanella maritima
KEGG pathway smai02040
Organism: Shewanella maritima (Prokaryotes > Bacteria > other Gammaproteobacteria > Shewanella)
Projected from a reference pathway through KEGG orthologs, so not all of it need apply to this organism.
Class: Cellular Processes > Cell motility

## Genes
  fliE (EXU30_02835): flagellar hook-basal body complex protein FliE [K02408]
  fliF (EXU30_02830): flagellar basal body M-ring protein FliF [K02409]
  fliG (EXU30_02825): flagellar motor switch protein FliG [K02410]
  fliH (EXU30_02820): flagellar assembly protein FliH [K02411]
  fliI (EXU30_02815): flagellar protein export ATPase FliI [K02412; EC 7.4.2.8]
  fliJ (EXU30_02810): flagellar export protein FliJ [K02413]
  EXU30_03195: hypothetical protein [K02414]
  fliL (EXU30_03190): flagellar basal body-associated protein FliL [K02415]
  fliL (EXU30_09790): flagellar basal body-associated protein FliL [K02415]
  fliM (EXU30_03185): flagellar motor switch protein FliM [K02416]
  fliN (EXU30_03180): flagellar motor switch protein FliN [K02417]
  fliO (EXU30_03175): flagellar biosynthetic protein FliO [K02418]
  fliP (EXU30_03170): flagellar biosynthesis protein FliP [K02419]
  fliQ (EXU30_03165): flagellar biosynthesis protein FliQ [K02420]
  fliR (EXU30_03160): flagellar type III secretion system protein FliR [K02421]
  flhA (EXU30_03150): flagellar biosynthesis protein FlhA [K02400]
  flhB (EXU30_03155): flagellar biosynthesis protein FlhB [K02401]
  flgA (EXU30_02950): flagellar basal body P-ring formation protein FlgA [K02386]
  flgB (EXU30_02935): flagellar basal body rod protein FlgB [K02387]
  flgC (EXU30_02930): flagellar basal body rod protein FlgC [K02388]
  flgD (EXU30_02925): flagellar hook assembly protein FlgD [K02389]
  flgE (EXU30_02920): flagellar hook protein FlgE [K02390]
  flgF (EXU30_02915): flagellar basal-body rod protein FlgF [K02391]
  flgG (EXU30_02910): flagellar basal-body rod protein FlgG [K02392]
  flgH (EXU30_02905): flagellar basal body L-ring protein FlgH [K02393]
  EXU30_10675: flagellar biosynthesis protein FlgH [K02393]
  EXU30_02900: flagellar basal body P-ring protein FlgI [K02394]
  flgJ (EXU30_02895): flagellar assembly peptidoglycan hydrolase FlgJ [K02395]
  flgK (EXU30_02890): flagellar hook-associated protein FlgK [K02396]
  flgL (EXU30_02885): flagellar hook-associated protein FlgL [K02397]
  EXU30_02990: flagellar biosynthesis protein FlgP [K09860]
  EXU30_10685: flagellar biosynthesis protein FlgP [K09860]
  EXU30_06795: sel1 repeat family protein [K21217]
  EXU30_18055: OmpA family protein [K21218]
  EXU30_02875: flagellin FliC [K02406]
  EXU30_02880: flagellin FliC [K02406]
  EXU30_02865: flagellar hook protein FliD [K02407]
  fliS (EXU30_02855): flagellar export chaperone FliS [K02422]
  pomA (EXU30_03245): flagellar motor protein PomA [K02556]
  motB (EXU30_03240): flagellar motor protein MotB [K02557]
  flgM (EXU30_02955): flagellar biosynthesis anti-sigma factor FlgM [K02398]
  EXU30_02960: flagellar protein FlgN [K02399]
  rpoD (EXU30_04465): RNA polymerase sigma factor RpoD [K03086]
  EXU30_02850: sigma-54-dependent Fis family transcriptional regulator [K10941]
  EXU30_06915: RNA polymerase factor sigma-54 [K03092]
  EXU30_02840: sigma-54-dependent Fis family transcriptional regulator [K10943]
  EXU30_03135: RNA polymerase sigma factor FliA [K02405]
